Organism: Anaerocolumna chitinilytica. Proteins placed by automatic annotation (unreviewed entries).

Sub-pathway: D-ribose 5-phosphate from beta-D-ribopyranose
Step 2 of 2: ribokinase (EC 2.7.1.15). Genes: rbsK (bsdcttw_02430, A0A7I8DFP6)
  D-ribose + ATP = D-ribose 5-phosphate + ADP + H(+) [RHEA:13697]

Pathway: D-ribose degradation (carbohydrate metabolism) in Anaerocolumna chitinilytica.
